Organism: Chryseobacterium arachidis. Proteins placed by automatic annotation (unreviewed entries).

Sub-pathway: L-serine from 3-phospho-D-glycerate
Step 2 of 3: phosphoserine transaminase (EC 2.6.1.52). Genes: serC (SAMN05443633_10865, A0A1M5FMW1)
  O-phospho-L-serine + 2-oxoglutarate = 3-phosphooxypyruvate + L-glutamate [RHEA:14329]
  4-(phosphooxy)-L-threonine + 2-oxoglutarate = (R)-3-hydroxy-2-oxo-4-phosphooxybutanoate + L-glutamate [RHEA:16573]

Pathway: L-serine biosynthesis (amino-acid biosynthesis) in Chryseobacterium arachidis.
